Complex: Predicted complex ACE-CD276-CD68-CR2 and others
Organism: Homo sapiens
Complex Portal accession: CPX-13789

Components:
- EFCAB14 (EF-hand calcium-binding domain-containing protein 14, UniProt O75071)
- LGALS1 (Galectin-1, UniProt P09382)
- ACE (Angiotensin-converting enzyme, UniProt P12821)
- CR2 (Complement receptor type 2, UniProt P20023)
- ENPP1 (Ectonucleotide pyrophosphatase/phosphodiesterase family member 1, UniProt P22413)
- CD68 (Macrosialin, UniProt P34810)
- CD276 (CD276 antigen, UniProt Q5ZPR3)
- MEGF9 (Multiple epidermal growth factor-like domains protein 9, UniProt Q9H1U4)
- NAGPA (N-acetylglucosamine-1-phosphodiester alpha-N-acetylglucosaminidase, UniProt Q9UK23)

hu.MAP: huMAP3_09169.1
Evidence: machine learning method evidence used in automatic assertion (ECO:0008004)